Organism: Microbacterium bovistercoris. Proteins placed by automatic annotation (unreviewed entries).

Member: beta-ketoacyl-[acyl-carrier-protein] synthase I (EC 2.3.1.41); beta-ketoacyl-[acyl-carrier-protein] synthase II (EC 2.3.1.179). Genes: DY023_10180 (A0A371NV42)
  a fatty acyl-[ACP] + malonyl-[ACP] + H(+) = a 3-oxoacyl-[ACP] + holo-[ACP] + CO2 [RHEA:22836]
  (9Z)-hexadecenoyl-[ACP] + malonyl-[ACP] + H(+) = 3-oxo-(11Z)-octadecenoyl-[ACP] + holo-[ACP] + CO2 [RHEA:55040]
Other members. Genes: acpP (DY023_10175, A0A371NTF7)

Pathway: fatty acid biosynthesis (lipid metabolism) in Microbacterium bovistercoris.
